Pyridoxal 5'-phosphate salvage in Actinopolyspora mortivallis

Class: Cofactor metabolism. Proteins placed by automatic annotation (unreviewed entries).

Sub-pathway: pyridoxal 5'-phosphate from pyridoxine 5'-phosphate
Step 1 of 1: pyridoxal 5'-phosphate synthase (EC 1.4.3.5). Genes: pdxH (CEP50_08850, A0A2T0GXC0)
  pyridoxine 5'-phosphate + O2 = pyridoxal 5'-phosphate + H2O2 [RHEA:15149]
  pyridoxamine 5'-phosphate + O2 + H2O = pyridoxal 5'-phosphate + H2O2 + NH4(+) [RHEA:15817]
